A KEGG organism pathway
Organism: Enterobacter intestinihominis (Prokaryotes > Bacteria > Enterobacteria > Enterobacter)
The steps and any description are KEGG's general ones. This genome's genes are matched to them by orthology.
Only part of this genome's gene assignments is listed here.

## Reaction sequence 1
(1) Acetyl-CoA <=> Acetyl phosphate. Acetyl-CoA + Orthophosphate <=> CoA + Acetyl phosphate (R00230, EC 2.3.1.8). Catalysed by phosphate acetyltransferase: pta (ACN6BD_15160).
(2) Acetyl phosphate <=> Acetate. ATP + Acetate <=> ADP + Acetyl phosphate (R00315, EC 2.7.2.1). Catalysed by acetate kinase: ackA (ACN6BD_15155).

This pathway is Taurine and hypotaurine metabolism - Enterobacter intestinihominis.
KEGG pathway eit00430
Class: Metabolism > Metabolism of other amino acids

## Modules complete in this genome
- Phosphate acetyltransferase-acetate kinase pathway, acetyl-CoA => acetate (M00579)
